Lipid IV(A) biosynthesis in Phytophthora infestans T30-4

Class: Glycolipid biosynthesis. Proteins placed by automatic annotation (unreviewed entries).

Sub-pathway: lipid IV(A) from (3R)-3-hydroxytetradecanoyl-[acyl-carrier-protein] and UDP-N-acetyl-alpha-D-glucosamine
Step 2 of 6: UDP-3-O-acyl-N-acetylglucosamine deacetylase (EC 3.5.1.108). Genes: PITG_11976 (D0NHN5)
  a UDP-3-O-[(3R)-3-hydroxyacyl]-N-acetyl-alpha-D-glucosamine + H2O = a UDP-3-O-[(3R)-3-hydroxyacyl]-alpha-D-glucosamine + acetate [RHEA:67816]

Not placed at a step:
Other members. Genes: PITG_04011 (D0MZ38)
